Organism: Mus musculus (translated from human by orthology)
Modification: phosphorylation

Substrates and sites (the sources may list a subunit or partner of the modifying enzyme):
Apc: Ser1277 [SIGNOR; PMID 11487578]; Ser1391 [HPRD, KEA, PhosphoNetworks, PhosphoSite, SIGNOR, phosphoELM; PMID 11487578]; Ser1391 [SIGNOR; PMID 11487578]
Bid: Thr58 [HPRD, KEA, SIGNOR; PMID 11583622]; Ser64 [HPRD, KEA, SIGNOR; PMID 11583622]
Cdh1: Ser846 [PhosphoSite, SIGNOR, phosphoELM; PMID 17353278]
Cdk5: Ser159 [KEA; PMID 10500146]
[this protein]: Ser323 [SIGNOR; PMID 10542239]; Thr325 [HPRD, KEA, PhosphoSite, SIGNOR, phosphoELM; PMID 10542239]; Thr325 [SIGNOR; PMID 10542239]; Thr334 [SIGNOR; PMID 10542239]; Thr337 [SIGNOR; PMID 10542239]; Ser368 [SIGNOR; PMID 10542239]; Ser405 [HPRD, KEA, PhosphoSite, RLIMS-P, SIGNOR, phosphoELM; PMID 10542239, 18691976]; Ser405 [SIGNOR; PMID 10542239]; Thr407 [HPRD, KEA, PhosphoSite, SIGNOR, phosphoELM; PMID 10542239, 18691976]; Thr407 [SIGNOR; PMID 10542239]; Ser408 [HPRD, KEA, PhosphoSite, SIGNOR, phosphoELM; PMID 10542239, 18691976]; Ser408 [SIGNOR; PMID 10542239]
Ctnnb1: Thr41 [PhosphoSite]; Ser45 [PhosphoSite, SIGNOR; PMID 12000790, 12176352]; Ser45 [HPRD, KEA, NCI-PID, PhosphoSite, RLIMS-P, SIGNOR, phosphoELM; PMID 11818547, 11955436, 12000790, 12114015, 17570479, 10023673, 10488109, 12176352, 12417018, 14966280, 9312064, 9482734]
Ctnnd1: Ser268 [SIGNOR; PMID 3133391]; Ser268 [PhosphoSite, SIGNOR; PMID 3133391]
Dnmt1: Ser146 [PhosphoSite]
Dvl1: Ser139 [PhosphoSite, SIGNOR; PMID 16965538]; Ser139 [SIGNOR; PMID 16965538]; Ser142 [PhosphoSite, SIGNOR; PMID 16965538]; Ser142 [SIGNOR; PMID 16965538]
Dvl2: Ser143 [SIGNOR; PMID 22609948]; Ser143 [PhosphoSite, SIGNOR; PMID 22609948]; Thr224 [SIGNOR; PMID 22609948]; Thr224 [PhosphoSite, SIGNOR; PMID 22609948]
Dvl3: Ser280 [PhosphoSite, SIGNOR; PMID 24993822]; Ser311 [PhosphoSite, SIGNOR; PMID 24993822]; Ser611 [PhosphoSite]; Ser612 [PhosphoSite]; Ser633 [PhosphoSite]; Ser636 [PhosphoSite]; Ser639 [PhosphoSite]; Ser642 [PhosphoSite]; Ser643 [PhosphoSite]
Eif4ebp1: Thr40 [SIGNOR; PMID 24247720]; Thr40 [HPRD, PhosphoSite, SIGNOR; PMID 24247720]; Thr49 [SIGNOR; PMID 24247720]; Thr49 [HPRD, PhosphoSite, SIGNOR; PMID 24247720]
Fmr1: Ser499 [PhosphoSite]
Lpin1: Ser483 [PhosphoSite]; Ser487 [PhosphoSite]
Lrp6: Ser1420 [SIGNOR; PMID 16513652]; Ser1430 [SIGNOR; PMID 16513652]; Ser1490 [PhosphoSite]
Nfatc3: Ser207 [KEA; PMID 9630228]
Per1: Ser661 [PhosphoSite]; Ser661 [KEA; PMID 15148313]; Ser663 [PhosphoSite]; Ser663 [KEA; PMID 15148313]; Ser714 [PhosphoSite]; Ser714 [KEA; PMID 16750171]
Per2: Ser478 [PhosphoSite, SIGNOR; PMID 30425162]; Ser659 [HPRD, KEA, PhosphoSite, phosphoELM; PMID 11232563, 9349507, 11475410]; Ser659 [PhosphoSite]; Ser662 [HPRD, KEA, PhosphoSite; PMID 17218255]
Per3: Ser622 [HPRD, KEA, SIGNOR; PMID 11865049]; Ser625 [HPRD, KEA, SIGNOR; PMID 11865049]; Ser635 [HPRD, KEA, SIGNOR; PMID 11865049]
Ppp1r1b: Ser130 [PhosphoSite]
Prkd2: Ser244 [PhosphoSite, dbPTM; PMID 17962809]
Psen2: Ser19 [KEA; PMID 8972483]
Slc18a2: Ser514 [KEA; PMID 17570479, 9045708]; Ser516 [KEA; PMID 9045708]
Snai1: Ser104 [PhosphoSite, phosphoELM]; Ser107 [PhosphoSite, phosphoELM]
Tardbp: Ser379 [PhosphoSite]; Ser403 [PhosphoSite]; Ser404 [PhosphoSite]; Ser409 [PhosphoSite]; Ser410 [PhosphoSite]
Tp53: Ser7 [PhosphoSite]; Ser9 [PhosphoSite]; Ser12 [PhosphoSite]; Thr21 [KEA, NCI-PID; PMID 10606744, 10673501, 10747897, 10951572, 11551930, 11709713, 11883897, 10734067]
Traf3: Ser348 [PhosphoSite, SIGNOR; PMID 26928339]; Tyr448 [PhosphoSite, SIGNOR; PMID 32779804]
Wwtr1: Ser309 [SIGNOR; PMID 24715453]; Ser309 [SIGNOR; PMID 24715453]
Yap1: Ser385 [SIGNOR; PMID 23431053, 24715453]; Ser385 [SIGNOR; PMID 23431053, 24715453]; Ser388 [SIGNOR; PMID 23431053, 24715453]; Ser404 [SIGNOR; PMID 23431053, 24715453]
Ywhaq: Ser232 [KEA; PMID 16045749, 17081983, 17570479, 9360956, 98030561]
Zbed3: Ser111 [PhosphoSite]; Thr113 [PhosphoSite]

Enzyme: Csnk1e